Pentose and glucuronate interconversion in Pelagerythrobacter rhizovicinus

Class: Carbohydrate metabolism. Proteins placed by automatic annotation (unreviewed entries).

Member: glucuronate isomerase (EC 5.3.1.12). Genes: uxaC (ETX26_00970, A0A4Q2KJG6)
  D-glucuronate = D-fructuronate [RHEA:13049]
  aldehydo-D-galacturonate = keto-D-tagaturonate [RHEA:27702]
